DTTP biosynthesis in Cohnella thailandensis

Class: Pyrimidine metabolism. Proteins placed by automatic annotation (unreviewed entries).

Member: thymidylate synthase (EC 2.1.1.45). Genes: thyA (H7B67_29945, A0A841T6P3)
  dUMP + (6R)-5,10-methylene-5,6,7,8-tetrahydrofolate = 7,8-dihydrofolate + dTMP [RHEA:12104]
